Clusters of the STRING functional association network
Organism: Palaeococcus pacificus DY20341
Each line gives the genes, then the name.

PAP_RS02885, asnB, cuyB, PAP_RS07490, pyrI -> Asp/Glu racemase, and Asparagine synthase
trm10, PAP_RS07485, PAP_RS07495, PAP_RS07500, lysS, PAP_RS07515 -> Mixed, incl. Predicted SAM-dependent RNA methyltransferase, and Negative regulation of cellular metabolic process
PAP_RS00850, PAP_RS00855, PAP_RS00860, PAP_RS00865, PAP_RS00870, PAP_RS01660, PAP_RS01665, PAP_RS01675, PAP_RS01680, PAP_RS01685, PAP_RS01690, PAP_RS01695, PAP_RS02945, PAP_RS03115, cobT, cobQ, PAP_RS03140, cobS, cobZ, PAP_RS03155, PAP_RS03160, cobD, PAP_RS03745, PAP_RS04345, cobO, PAP_RS06635, lipS2 -> Mixed, incl. Cobalamin metabolic process, and ABC transporters
PAP_RS00850, PAP_RS00855, PAP_RS00860, PAP_RS00865, PAP_RS00870, PAP_RS01660, PAP_RS01665, PAP_RS01675, PAP_RS01680, PAP_RS01685, PAP_RS01690, PAP_RS01695, PAP_RS02945, PAP_RS03745, PAP_RS04345, lipS2 -> Mixed, incl. ABC transporter, CbiO/EcfA subunit, and Biotin metabolism
PAP_RS00850, PAP_RS00865, PAP_RS00870, PAP_RS01675, PAP_RS01680, PAP_RS01685, PAP_RS01690, PAP_RS01695, PAP_RS02945, PAP_RS04345 -> ABC transporter, CbiO/EcfA subunit, and Transition metal ion transport
PAP_RS01675, PAP_RS01680, PAP_RS01685, PAP_RS01690, PAP_RS01695 -> Cobalt ion transmembrane transporter activity, and Cobalt ion transport
PAP_RS00850, PAP_RS00865, PAP_RS00870, PAP_RS02945, PAP_RS04345 -> ABC transporter, CbiO/EcfA subunit, and Cobalt ion transport
PAP_RS03115, cobT, cobQ, PAP_RS03140, cobS, cobZ, PAP_RS03155, PAP_RS03160, cobD, cobO, PAP_RS06635 -> Cobalamin metabolic process, and Diphthamide synthase
PAP_RS03115, cobQ, cobD, cobO, PAP_RS06635 -> Porphyrin and chlorophyll metabolism
PAP_RS06015, PAP_RS06020, fau-1, mptE, folP -> Pteridine-containing compound biosynthetic process, and FomD-like superfamily
PAP_RS00025, PAP_RS00030, PAP_RS00120, PAP_RS00125, PAP_RS00130, PAP_00680, PAP_00685, PAP_RS02750, PAP_RS02755, PAP_RS02760, rtcB, PAP_RS03075, hjc, PAP_RS03090, PAP_RS03095, PAP_RS03100, PAP_RS04525, PAP_RS10185, PAP_RS04530, PAP_RS04535, PAP_RS05240, PAP_RS05790, albA, PAP_RS06495, PAP_RS06870, PAP_RS06880, PAP_RS06885, PAP_RS06890, nfi, PAP_RS06900, PAP_RS06910, rgy, PAP_RS07915, PAP_RS07935, PAP_RS07945, PAP_RS07950, PAP_RS07955, PAP_RS08295, PAP_RS08300, PAP_RS08305, PAP_RS08905, PAP_RS08950, PAP_RS08955, PAP_RS08960, PAP_RS10135, PAP_RS09045, PAP_RS09270 -> Mostly uncharacterized, incl. ASCH domain, and Endonuclease activity
PAP_RS00120, PAP_RS00125, PAP_RS00130, PAP_00680, PAP_00685, PAP_RS03075, hjc, PAP_RS03090, PAP_RS03095, PAP_RS03100, PAP_RS04525, PAP_RS10185, PAP_RS04530, PAP_RS04535, PAP_RS05240, PAP_RS05790, albA, PAP_RS06495, PAP_RS06870, PAP_RS06880, PAP_RS06885, PAP_RS06890, nfi, PAP_RS06900, PAP_RS06910, rgy, PAP_RS07915, PAP_RS07935, PAP_RS07945, PAP_RS07950, PAP_RS07955, PAP_RS08295, PAP_RS08300, PAP_RS08305, PAP_RS08905, PAP_RS08950, PAP_RS08955, PAP_RS08960, PAP_RS10135, PAP_RS09045, PAP_RS09270 -> Mostly uncharacterized, incl. ASCH domain, and Endodeoxyribonuclease activity
PAP_RS00120, PAP_RS00125, PAP_RS00130, PAP_00680, PAP_00685, PAP_RS03075, hjc, PAP_RS03090, PAP_RS03095, PAP_RS03100, PAP_RS04525, PAP_RS10185, PAP_RS04530, PAP_RS04535, PAP_RS05240, PAP_RS05790, albA, PAP_RS06495, PAP_RS06900, PAP_RS06910, rgy, PAP_RS07915, PAP_RS07935, PAP_RS07945, PAP_RS07950, PAP_RS07955, PAP_RS08295, PAP_RS08300, PAP_RS08305, PAP_RS08905, PAP_RS08950, PAP_RS08955, PAP_RS08960, PAP_RS10135, PAP_RS09045, PAP_RS09270 -> Mostly uncharacterized, incl. ASCH domain, and DNA-binding
PAP_RS00120, PAP_RS00125, PAP_RS00130, PAP_00680, PAP_00685, PAP_RS05240, PAP_RS05790, albA, PAP_RS06495, PAP_RS07935, PAP_RS07945, PAP_RS07950, PAP_RS07955, PAP_RS08295, PAP_RS08300, PAP_RS08305, PAP_RS08950, PAP_RS08955, PAP_RS08960, PAP_RS09270 -> Mostly uncharacterized, incl. RNA binding, and Double-stranded DNA binding
PAP_RS05240, PAP_RS05790, albA, PAP_RS06495, PAP_RS07935, PAP_RS07945, PAP_RS07950, PAP_RS07955, PAP_RS08295, PAP_RS08300, PAP_RS08305, PAP_RS08950, PAP_RS08955, PAP_RS08960, PAP_RS09270 -> Mostly uncharacterized, incl. Double-stranded DNA binding, and HAD-superfamily phosphatase, subfamily IIIC
PAP_RS05790, albA, PAP_RS06495, PAP_RS07935, PAP_RS07945, PAP_RS07950, PAP_RS07955, PAP_RS09270 -> Mixed, incl. Double-stranded DNA binding, and Sporulation
rpl14, rpl18, rpl14e, rpl37ae, rps7, rpl37e, rpl35ae, rpl44e, rps17E -> Zinc-binding ribosomal protein, and Structural constituent of ribosome
PAP_RS00120, PAP_RS00125, PAP_RS00130, PAP_00680, PAP_00685 -> Mixed, incl. RNA binding, and NADPH-dependent FMN reductase-like
PAP_RS03075, hjc, PAP_RS03090, PAP_RS03095, PAP_RS03100, PAP_RS04525, PAP_RS10185, PAP_RS04530, PAP_RS04535, PAP_RS06900, PAP_RS06910, rgy, PAP_RS07915, PAP_RS08905, PAP_RS10135, PAP_RS09045 -> Mixed, incl. ASCH domain, and Immunoglobulin-like fold
PAP_RS03075, hjc, PAP_RS03090, PAP_RS03095, PAP_RS03100 -> Mixed, incl. Endodeoxyribonuclease complex, and HAD-superfamily hydrolase,subfamily IIIA
PAP_RS04525, PAP_RS10185, PAP_RS04530, PAP_RS04535, PAP_RS06900, PAP_RS06910, PAP_RS10135, PAP_RS09045 -> Mixed, incl. ASCH domain, and Polyamine biosynthesis domain
PAP_RS06870, PAP_RS06880, PAP_RS06885, PAP_RS06890, nfi -> Mixed, incl. Endodeoxyribonuclease activity, producing 5-phosphomonoesters, and EamA-like transporter family
PAP_RS00025, PAP_RS00030, PAP_RS02750, PAP_RS02755, PAP_RS02760, rtcB -> Mixed, incl. Intron homing, and Crp-type HTH domain
PAP_RS02180, PAP_RS02185, PAP_RS02190, PAP_RS03535, PAP_RS03540, PAP_RS03545, PAP_RS03550, PAP_RS04175, PAP_RS04180, PAP_RS04885, PAP_RS04890, PAP_RS05525, PAP_RS05530, PAP_RS05535, PAP_RS07445, PAP_RS07450, PAP_RS07455, cpgS, PAP_RS07465 -> Mixed, incl. Cyclic 2,3-diphosphoglycerate synthetase activity, and Pteridine-containing compound metabolic process
PAP_RS04175, PAP_RS04180, PAP_RS07445, PAP_RS07450, PAP_RS07455, cpgS, PAP_RS07465 -> Mixed, incl. Cyclic 2,3-diphosphoglycerate synthetase activity, and Pteridine-containing compound metabolic process
PAP_RS02180, PAP_RS02185, PAP_RS02190, PAP_RS03535, PAP_RS03540, PAP_RS03545, PAP_RS03550 -> Mixed, incl. PINc domain ribonuclease, and L-fucose isomerase, N-terminal/central domain superfamily
queC, PAP_04350, PAP_RS05725, PAP_RS05730, PAP_RS05735, queE, PAP_RS05935, PAP_RS05945, PAP_RS06375, PAP_RS06380, PAP_RS10330, PAP_RS06385, PAP_RS06390, PAP_RS06395, PAP_RS06595, PAP_RS07635, trpY, PAP_RS07645, PAP_RS07650, tgtA, PAP_RS07660, PAP_RS07665 -> Mixed, incl. Queuosine metabolic process, and Phosphoric ester hydrolase activity
queC, queE, PAP_RS05935, PAP_RS05945, PAP_RS06385, PAP_RS06595, PAP_RS07635, trpY, PAP_RS07645, PAP_RS07650, tgtA, PAP_RS07660, PAP_RS07665 -> Mixed, incl. Queuosine metabolic process, and dGTPase activity
trpY, PAP_RS07645, PAP_RS07650, tgtA, PAP_RS07660, PAP_RS07665 -> Mixed, incl. Phosphoesterase MJ0912, and Glycosyltransferase like family 2
queC, queE, PAP_RS05935, PAP_RS05945, PAP_RS06385, PAP_RS06595 -> Queuosine metabolic process, and dGTPase activity
PAP_RS06375, PAP_RS06380, PAP_RS10330, PAP_RS06390, PAP_RS06395 -> Mixed, incl. Zinc finger C2H2-type, and Phosphoglycerate mutase family
PAP_RS00435, PAP_RS00440, PAP_RS02930, PAP_RS02935, sppA, PAP_RS02960, PAP_RS03570, PAP_RS03580, PAP_RS03590, PAP_RS04185, PAP_RS04190, PAP_RS04765, PAP_RS06305, PAP_RS06310, PAP_RS06320, PAP_RS06340, PAP_06415, PAP_RS06800, PAP_RS06805, PAP_RS06810, PAP_RS06815, PAP_RS06820, PAP_RS06830, PAP_RS09885, PAP_RS09890 -> Mostly uncharacterized, incl. Phosphodiesterase MJ0936/Vps29, and Domain in cystathionine beta-synthase and other proteins.
PAP_RS03570, PAP_RS03580, PAP_RS03590, PAP_RS04765, PAP_RS06305, PAP_RS06310, PAP_RS06320, PAP_RS06340, PAP_06415, PAP_RS06800, PAP_RS06805, PAP_RS06810, PAP_RS06815, PAP_RS06820, PAP_RS06830 -> Mixed, incl. Phosphodiesterase MJ0936/Vps29, and Phosphatase activity
PAP_RS06305, PAP_RS06310, PAP_RS06320, PAP_RS06340, PAP_06415 -> Mixed, incl. Sodium:neurotransmitter symporter, and Phosphoprotein phosphatase activity
PAP_RS06800, PAP_RS06805, PAP_RS06810, PAP_RS06815, PAP_RS06820 -> Mixed, incl. Vesicle-mediated transport, and Nucleoside monophosphate catabolic process
PAP_RS02930, PAP_RS02935, sppA, PAP_RS02960, PAP_RS04185, PAP_RS04190, PAP_RS09885, PAP_RS09890 -> Mixed, incl. Clp protease, and AI-2E family transporter
PAP_RS00245, PAP_RS00250, mtnP, mtaD, PAP_RS00265, nnrD, PAP_RS00275, speB, PAP_RS04195, mtnA, PAP_RS04370, PAP_RS05245, PAP_RS05795, PAP_RS05800, mtaD-2, PAP_RS07170, mat, PAP_RS07890, PAP_RS08080, sfsA, PAP_RS08095, speH, PAP_RS09295, PAP_RS09300, PAP_RS09305, bpsA, pdaD, speH-2, speE, thrC, PAP_RS09335 -> Mixed, incl. Cysteine and methionine metabolism, and Arginine metabolic process
speB, PAP_RS04195, PAP_RS05245, PAP_RS07170, mat, PAP_RS07890, speH, PAP_RS09295, PAP_RS09300, PAP_RS09305, bpsA, pdaD, speH-2, speE, thrC, PAP_RS09335 -> Mixed, incl. Arginine and proline metabolism, and GMP salvage
speB, PAP_RS04195, PAP_RS07170, mat, PAP_RS07890, speH, pdaD, speH-2, speE, thrC, PAP_RS09335 -> Arginine and proline metabolism, and GMP salvage
PAP_RS07170, mat, speH, speH-2, speE -> Spermidine biosynthesis, and One-carbon metabolism
